# RNA processing > RNA 3'-end processing > snRNA maturation > DSP snRNA processing complex > component DSP4

Organism: Miscanthus sinensis
Source: MapMan bin assignment (PLAZA 5.0)

Genes assigned to this bin (1):
- Misin06G383400

Identifier: 16.3.2.1.4
Parent bin: RNA processing > RNA 3'-end processing > snRNA maturation > DSP snRNA processing complex
